Glyoxylate Metabolism in Rhodococcus corynebacterioides NBRC 14404
Subsystem of EMBL GEMs Rhodococcus corynebacterioides NBRC 14404, a genome-scale metabolic model of Rhodococcus corynebacterioides NBRC 14404. It holds 3 reactions and 3 genes.
The model file names no subsystems; reactions are grouped by the subsystem or pathway that their identifiers have in BiGG, VMH, KEGG or MetaCyc, so a group may be only a fragment of its pathway.

reaction | equation | compartment | EC | gene rule | PMID
GLYCK: Glycerate kinase | ATP + (R)-Glycerate → 3-Phospho-D-glycerate + ADP + H+ | cytosol | 2.7.1.31 | RC2_RS17505 | -
GLYCLTDx: Glycolate dehydrogenase (NAD) | Glyoxylate + H+ + NADH → Glycolate + NAD+ | cytosol | 1.1.1.79 | RC2_RS14210 or RC2_RS18035 | -
OXACOAL | ATP + CoA + Oxalate → AMP + Oxalyl-CoA + Diphosphate | cytosol | 6.2.1.8 | - | -